Organism: Mus musculus (translated from human by orthology)
Modification: methylation

Substrates and sites (the sources may list a subunit or partner of the modifying enzyme):
1. H4c1; H4c2; H4c3; H4c4; H4c6; H4c8; H4c9; H4c11; H4c12; Hist1h4m; H4c14; H4c16: Lys21 [SIGNOR; PMID 24396869]

Enzyme: Kmt5c
Protein name: Histone-lysine N-methyltransferase KMT5C